A KEGG organism pathway
Organism: Drosophila persimilis (Eukaryotes > Animals > Insects > Diptera)
Genes are placed on KEGG's reference pathway by orthology. The organism may not use every step.

Reaction sequence 1:
1. Choline => Choline phosphate. ATP + Choline <=> ADP + Choline phosphate (R01021, EC 2.7.1.32). Catalysed by choline/ethanolamine kinase: 6593447.
2. Choline phosphate => CDP-choline. CTP + Choline phosphate <=> Diphosphate + CDP-choline (R01890, EC 2.7.7.15). Catalysed by choline-phosphate cytidylyltransferase: 6595837, 6601197, 6595836.
3. CDP-choline => Phosphatidylcholine. CDP-choline + 1,2-Diacyl-sn-glycerol <=> CMP + Phosphatidylcholine (R01321, EC 2.7.8.2). Catalysed by choline/ethanolamine phosphotransferase: bbc (6592752).

Reaction sequence 2:
1. Ethanolamine => Ethanolamine phosphate. ATP + Ethanolamine <=> ADP + Ethanolamine phosphate (R01468, EC 2.7.1.82). Catalysed by ethanolamine kinase: eas (113566299); choline/ethanolamine kinase: 6593447.
2. Ethanolamine phosphate => CDP-ethanolamine. CTP + Ethanolamine phosphate <=> Diphosphate + CDP-ethanolamine (R02038, EC 2.7.7.14). Catalysed by ethanolamine-phosphate cytidylyltransferase: Pect (6596277).
3. CDP-ethanolamine => Phosphatidylethanolamine. CDP-ethanolamine + 1,2-Diacyl-sn-glycerol <=> CMP + Phosphatidylethanolamine (R02057, EC 2.7.8.1). Catalysed by ethanolaminephosphotransferase: 6593963, 113564871; choline/ethanolamine phosphotransferase: bbc.

Reaction sequence 3 (genes listed for only part of it):
1. Phosphatidate => CDP-diacylglycerol. CTP + Phosphatidate <=> Diphosphate + CDP-diacylglycerol (R01799, EC 2.7.7.41). Catalysed by phosphatidate cytidylyltransferase: Cds (6599579).
2. CDP-diacylglycerol => Phosphatidylserine. Reaction R01800. No gene is listed for this step.
3. Phosphatidylserine => Phosphatidylethanolamine. Phosphatidylserine <=> Phosphatidylethanolamine + CO2 (R02055, EC 4.1.1.65). Catalysed by phosphatidylserine decarboxylase: Pisd (6587839).

Further reactions:
Choline => Acetylcholine. Acetyl-CoA + Choline <=> CoA + Acetylcholine (R01023, EC 2.3.1.6). Catalysed by choline O-acetyltransferase: ChAT (6588486).
Acetylcholine => Choline. Acetylcholine + H2O <=> Choline + Acetate (R01026, EC 3.1.1.7). Catalysed by acetylcholinesterase: 6588527, 6594477, 6589237, 6590757, clt (6590759).
Phosphatidylcholine => Phosphatidate. Phosphatidylcholine + H2O <=> Phosphatidate + Choline (R01310, EC 3.1.4.4). Catalysed by phospholipase D1/2: Pld (113565068); phospholipase D3/4: Pld3 (6593400), 6593668.
Phosphatidate => 1,2-Diacyl-sn-glycerol. Phosphatidate + H2O <=> 1,2-Diacyl-sn-glycerol + Orthophosphate (R02239, EC 3.1.3.4). Catalysed by phospholipid phosphatase: 6603258, 6592892, 6603268, 6603259, 6592891, 6603256, 6603260; phosphatidate phosphatase LPIN: Lpin (6592749); diacylglycerol diphosphate phosphatase / phosphatidate phosphatase: 6592043.
1,2-Diacyl-sn-glycerol => Phosphatidate. ATP + 1,2-Diacyl-sn-glycerol <=> ADP + Phosphatidate (R02240, EC 2.7.1.107). Catalysed by diacylglycerol kinase (ATP): 6594708, 6597418, Dgk (6591027), 6587297, Dgkepsilon (6600805).
Phosphatidylcholine => 1-Acyl-sn-glycero-3-phosphocholine. Phosphatidylcholine + H2O <=> 1-Acyl-sn-glycero-3-phosphocholine + Fatty acid (R01315, EC 3.1.1.4). Catalysed by secretory phospholipase A2: sPLA2 (6589973), 6597554, GXIVsPLA2 (6596044), GIIIspla2 (6598160), 6590133, 6594846; calcium-independent phospholipase A2: iPLA2-VIA (6602813).
1-Acyl-sn-glycero-3-phosphocholine => Phosphatidylcholine. Acyl-CoA + 1-Acyl-sn-glycero-3-phosphocholine <=> CoA + Phosphatidylcholine (R01318, EC 2.3.1.23). Catalysed by lysophosphatidylcholine acyltransferase / lyso-PAF acetyltransferase: LPCAT (6597378); lysophospholipid acyltransferase 5: nes (6602379), 6593954.
1-Acyl-sn-glycero-3-phosphocholine => sn-Glycero-3-phosphocholine. 1-Acyl-sn-glycero-3-phosphocholine + H2O <=> sn-Glycero-3-phosphocholine + Fatty acid (R02746, EC 3.1.1.5). Catalysed by lysophospholipase III: 6596452; lysophospholipid hydrolase: sws (6600422).
sn-Glycero-3-phosphocholine => sn-Glycerol 3-phosphate + Choline. sn-Glycero-3-phosphocholine + H2O <=> Choline + sn-Glycerol 3-phosphate (R01030, EC 3.1.4.2). Catalysed by glycerophosphocholine phosphodiesterase GPCPD1: 6589046, 6591582.
sn-Glycerol 3-phosphate <=> Glycerone phosphate. sn-Glycerol 3-phosphate + NAD+ <=> Glycerone phosphate + NADH + H+ (R00842, EC 1.1.1.8). Catalysed by glycerol-3-phosphate dehydrogenase (NAD+): Gpdh1 (6588785), Gpdh2 (6589930).
Glycerone phosphate => Acylglycerone phosphate. Acyl-CoA + Glycerone phosphate <=> CoA + Acylglycerone phosphate (R01013, EC 2.3.1.42). Catalysed by glyceronephosphate O-acyltransferase: Dhap-at (6591777).
1-Acyl-sn-glycerol 3-phosphate => Phosphatidate. Phosphatidate + CoA <=> 1-Acyl-sn-glycerol 3-phosphate + Acyl-CoA (R02241, EC 2.3.1.51). Catalysed by lysophosphatidate acyltransferase: Agpat1 (6599212); lysophospholipid acyltransferase 1/2: oys (6590034); lysophosphatidic acid acyltransferase / lysophosphatidylinositol acyltransferase: Agpat4 (6599811), 6599721.
sn-Glycerol 3-phosphate <=> Glycerone phosphate. sn-Glycerol 3-phosphate + FAD <=> Glycerone phosphate + FADH2 (R00848, EC 1.1.5.3). Catalysed by glycerol-3-phosphate dehydrogenase: Gpo3 (6593867), Gpo1 (6601576), Gpo2 (6602069).
sn-Glycerol 3-phosphate => 1-Acyl-sn-glycerol 3-phosphate. sn-Glycerol 3-phosphate + Acyl-CoA <=> 1-Acyl-sn-glycerol 3-phosphate + CoA (R00851, EC 2.3.1.15). Catalysed by glycerol-3-phosphate O-acyltransferase 1/2: mino (6588154); glycerol-3-phosphate O-acyltransferase 3/4: Gpat4 (6590161), 6599426.
Phosphatidylcholine => Phosphatidylserine. Phosphatidylcholine + L-Serine <=> Phosphatidylserine + Choline (R07377). Catalysed by phosphatidylserine synthase 1: l(3)77CDf (6601841).
2-Acyl-sn-glycero-3-phosphocholine => sn-Glycero-3-phosphocholine. 2-Acyl-sn-glycero-3-phosphocholine + H2O <=> sn-Glycero-3-phosphocholine + Fatty acid (R02747, EC 3.1.1.5). Catalysed by lysophospholipase II: Apt1 (6602830); lysophospholipid hydrolase: sws.
Phosphatidylethanolamine => Phosphatidate. Phosphatidylethanolamine + H2O <=> Ethanolamine + Phosphatidate (R02051, EC 3.1.4.4). Catalysed by phospholipase D1/2: Pld; phospholipase D3/4: Pld3, 6593668.
Ethanolamine phosphate => Acetaldehyde. Ethanolamine phosphate + H2O <=> Acetaldehyde + Ammonia + Orthophosphate (R00748, EC 4.2.3.2). Catalysed by ethanolamine-phosphate phospho-lyase: 6599171.
Phosphatidylethanolamine => 1-Acyl-sn-glycero-3-phosphoethanolamine. Phosphatidylethanolamine + H2O <=> 1-Acyl-sn-glycero-3-phosphoethanolamine + Fatty acid (R02053, EC 3.1.1.4). Catalysed by secretory phospholipase A2: sPLA2, 6597554, GXIVsPLA2, GIIIspla2, 6590133, 6594846; calcium-independent phospholipase A2: iPLA2-VIA.
1-Acyl-sn-glycero-3-phosphoethanolamine => sn-Glycero-3-phosphoethanolamine. 1-Acyl-sn-glycero-3-phosphoethanolamine + H2O <=> Fatty acid + sn-Glycero-3-phosphoethanolamine (R03416, EC 3.1.1.5). Catalysed by lysophospholipid hydrolase: sws.
sn-Glycero-3-phosphoethanolamine => Ethanolamine + sn-Glycerol 3-phosphate. sn-Glycero-3-phosphoethanolamine + H2O <=> Ethanolamine + sn-Glycerol 3-phosphate (R01470, EC 3.1.4.2). Catalysed by glycerophosphocholine phosphodiesterase GPCPD1: 6589046, 6591582.
1-Acyl-sn-glycero-3-phosphoethanolamine => Phosphatidylethanolamine. Phosphatidylethanolamine + CoA <=> 1-Acyl-sn-glycero-3-phosphoethanolamine + Acyl-CoA (R04480, EC 2.3.1.23). Catalysed by lysophospholipid acyltransferase 5: nes, 6593954; lysophospholipid acyltransferase 1/2: oys.
2-Acyl-sn-glycero-3-phosphoethanolamine => sn-Glycero-3-phosphoethanolamine. 2-Acyl-sn-glycero-3-phosphoethanolamine + H2O <=> Fatty acid + sn-Glycero-3-phosphoethanolamine (R03417, EC 3.1.1.5). Catalysed by lysophospholipase II: Apt1; lysophospholipid hydrolase: sws.
CDP-diacylglycerol => Phosphatidylglycerophosphate. CDP-diacylglycerol + sn-Glycerol 3-phosphate <=> CMP + Phosphatidylglycerophosphate (R01801, EC 2.7.8.5). Catalysed by CDP-diacylglycerol---glycerol-3-phosphate 3-phosphatidyltransferase: PGS1 (6588638).
CDP-diacylglycerol + Phosphatidylglycerol => Cardiolipin. Phosphatidylglycerol + CDP-diacylglycerol <=> Cardiolipin + CMP (R02030, EC 2.7.8.41). Catalysed by cardiolipin synthase (CMP-forming): CLS (6591929).
Monolysocardiolipin => Cardiolipin. Acyl-CoA + Monolysocardiolipin <=> CoA + Cardiolipin (R09037, EC 2.3.1.-). Catalysed by monolysocardiolipin acyltransferase: Taz (6593222).
CDP-diacylglycerol => 1-Phosphatidyl-D-myo-inositol. CDP-diacylglycerol + myo-Inositol <=> CMP + 1-Phosphatidyl-D-myo-inositol (R01802, EC 2.7.8.11). Catalysed by CDP-diacylglycerol--inositol 3-phosphatidyltransferase: Pis (6597760).
1-Acylglycerophosphoinositol => 1-Phosphatidyl-D-myo-inositol. Acyl-CoA + 1-Acylglycerophosphoinositol <=> CoA + 1-Phosphatidyl-D-myo-inositol (R09034, EC 2.3.1.-). Catalysed by lysophospholipid acyltransferase 7: frj (6593563); lysophosphatidic acid acyltransferase / lysophosphatidylinositol acyltransferase: Agpat4, 6599721.
1-Acyl-sn-glycero-3-phosphoserine => Phosphatidylserine. Acyl-CoA + 1-Acyl-sn-glycero-3-phosphoserine <=> CoA + Phosphatidylserine (R09035, EC 2.3.1.-). Catalysed by lysophospholipid acyltransferase 5: nes, 6593954; lysophospholipid acyltransferase 1/2: oys.
1-Acyl-sn-glycero-3-phosphoglycerol => Phosphatidylglycerol. Acyl-CoA + 1-Acyl-sn-glycero-3-phosphoglycerol <=> CoA + Phosphatidylglycerol (R09036, EC 2.3.1.-). Catalysed by lysophosphatidylcholine acyltransferase / lyso-PAF acetyltransferase: LPCAT.

Name of this pathway: Glycerophospholipid metabolism - Drosophila persimilis
KEGG pathway dpe00564
Class: Metabolism > Lipid metabolism

Modules complete in this genome:
Phosphatidylcholine (PC) biosynthesis, choline => PC (M00090)
Phosphatidylethanolamine (PE) biosynthesis, ethanolamine => PE (M00092)
